Metabolic network rhea_HUMAN of Homo sapiens (Human): one group of reactions.

- glycine transaminase: 2-oxoglutarate + glycine <=> glyoxylate + L-glutamate [generic compartment 1]. Genes: AADAT
- ornithine aminotransferase: L-glutamate 5-semialdehyde + L-glutamate <=> 2-oxoglutarate + L-ornithine [generic compartment 1]. Genes: OAT
- branched-chain-amino-acid transaminase: (2S)-2-aminobutanoate + 2-oxoglutarate <=> 2-oxobutanoate + L-glutamate [generic compartment 1]. Genes: GOT1
- serine--pyruvate transaminase: L-alanine + 3-hydroxypyruvate <=> pyruvate + L-serine [generic compartment 1]. Genes: AGXT
- 2-aminoadipate transaminase: 4-methylsulfanyl-2-oxobutanoate + glycine <=> glyoxylate + L-methionine [generic compartment 1]. Genes: AADAT
- (R)-3-amino-2-methylpropionate--pyruvate transaminase: L-alanine + 2-methyl-3-oxopropanoate <=> (R)-3-amino-2-methylpropanoate + pyruvate [generic compartment 1]. Genes: AGXT2
- alanine--glyoxylate transaminase: L-alanine + 2-oxobutanoate <=> (2S)-2-aminobutanoate + pyruvate [generic compartment 1]. Genes: AGXT2
- glutamine--phenylpyruvate transaminase: 2-oxoglutaramate + L-phenylalanine <=> L-glutamine + 3-phenylpyruvate [generic compartment 1]. Genes: KYAT1
- 2-aminoadipate transaminase: L-2-aminoadipate + glyoxylate <=> 2-oxoadipate + glycine [generic compartment 1]. Genes: AADAT
- kynurenine--oxoglutarate transaminase: L-tyrosine + glyoxylate <=> 3-(4-hydroxyphenyl)pyruvate + glycine [generic compartment 1]. Genes: AADAT
- kynurenine--oxoglutarate transaminase: L-tryptophan + glyoxylate <=> glycine + indole-3-pyruvate [generic compartment 1]. Genes: AADAT
- kynurenine--oxoglutarate transaminase: L-leucine + glyoxylate <=> glycine + 4-methyl-2-oxopentanoate [generic compartment 1]. Genes: AADAT
- kynurenine--oxoglutarate transaminase: glycine + 3-phenylpyruvate <=> glyoxylate + L-phenylalanine [generic compartment 1]. Genes: AADAT
- aspartate transaminase: 3-sulfino-L-alanine + 2-oxoglutarate <=> 3-sulfinopyruvate + L-glutamate [generic compartment 1]. Genes: GOT1
- (S)-3-amino-2-methylpropionate transaminase: (S)-3-amino-2-methylpropanoate + 2-oxoglutarate <=> 2-methyl-3-oxopropanoate + L-glutamate [generic compartment 1]. Genes: ABAT
- cysteine transaminase: 2-oxo-3-sulfanylpropanoate + L-glutamate <=> 2-oxoglutarate + L-cysteine [generic compartment 1]. Genes: GOT1 or CISD1
- kynurenine--oxoglutarate transaminase: kynurenate + L-glutamate + H2O <=> 2-oxoglutarate + L-kynurenine [generic compartment 1]. Genes: AADAT or GOT2 or KYAT1 or KYAT3
- kynurenine--glyoxylate transaminase: kynurenate + glycine + H2O <=> glyoxylate + L-kynurenine [generic compartment 1]. Genes: AADAT or KYAT3
- kynurenine--glyoxylate transaminase: glycine + xanthurenate + H2O <=> glyoxylate + 3-hydroxy-L-kynurenine [generic compartment 1]. Genes: AADAT or KYAT3
- tyrosine transaminase: 2-oxoglutarate + L-tyrosine <=> 3-(4-hydroxyphenyl)pyruvate + L-glutamate [generic compartment 1]. Genes: TAT
- glutamine--fructose-6-phosphate transaminase (isomerizing): beta-D-fructose 6-phosphate + L-glutamine <=> alpha-D-glucosamine 6-phosphate + L-glutamate [generic compartment 1]. Genes: GFPT1 or GFPT2
- phosphoserine transaminase: O-phospho-L-serine + 2-oxoglutarate <=> 3-phosphooxypyruvate + L-glutamate [generic compartment 1]. Genes: PSAT1
- branched-chain-amino-acid transaminase: (S)-3-methyl-2-oxopentanoate + L-glutamate <=> L-isoleucine + 2-oxoglutarate [generic compartment 1]. Genes: BCAT1 or BCAT2
- aspartate transaminase: L-aspartate + 2-oxoglutarate <=> oxaloacetate + L-glutamate [generic compartment 1]. Genes: GOT2 or GOT1L1 or GOT1
- branched-chain-amino-acid transaminase: L-leucine + 2-oxoglutarate <=> 4-methyl-2-oxopentanoate + L-glutamate [generic compartment 1]. Genes: BCAT1 or BCAT2
- 2-aminoadipate transaminase: 2-oxoglutarate + L-2-aminoadipate <=> 2-oxoadipate + L-glutamate [generic compartment 1]. Genes: AADAT
- 4-aminobutyrate--2-oxoglutarate transaminase: 2-oxoglutarate + 4-aminobutanoate <=> succinate semialdehyde + L-glutamate [generic compartment 1]. Genes: ABAT
- alanine--glyoxylate transaminase: L-alanine + glyoxylate <=> pyruvate + glycine [generic compartment 1]. Genes: AGXT or AGXT2
- alanine transaminase: L-alanine + 2-oxoglutarate <=> pyruvate + L-glutamate [generic compartment 1]. Genes: GPT or GPT2
- beta-alanine--pyruvate transaminase: L-alanine + 3-oxopropanoate <=> beta-alanine + pyruvate [generic compartment 1]. Genes: AGXT2
- alanine--oxo-acid transaminase: L-alanine + oxaloacetate <=> L-aspartate + pyruvate [generic compartment 1]. Genes: AGXT2
- branched-chain-amino-acid transaminase: L-valine + 2-oxoglutarate <=> 3-methyl-2-oxobutanoate + L-glutamate [generic compartment 1]. Genes: BCAT1 or BCAT2

Group: Transferases: transferring nitrogenous groups (EC 2.6)
